Amino acid metabolism > biosynthesis > pyruvate family
Galdieria sulphuraria, MapMan bin assignment (Mercator4 X4, Ensembl Plants 39)

Identifier: 4.1.3
Parent bin: Amino acid metabolism > biosynthesis
Child terms with annotated genes: Amino acid metabolism > biosynthesis > pyruvate family > pyruvate-derived amino acids (11)

Amino acid metabolism > biosynthesis > pyruvate family > pyruvate-derived amino acids (11):
Gasu_03710 Gasu_04390 Gasu_09410 Gasu_34040 Gasu_35310 Gasu_39250 Gasu_40240 Gasu_40740 Gasu_43500 Gasu_48120 Gasu_53750
